Organism: Elaeis guineensis
Source: PlantRegMap
Method: promoter scan with the factor's binding motif, no further support

Genes with the motif in their promoter (520):
LOC105038960, LOC105051989, LOC105036807, LOC105041164, LOC105058771, LOC105050985, LOC105039763, LOC105032289, LOC105033425, LOC105055348, LOC105051855, LOC105038455, LOC105056816, LOC105040677, LOC105036550, LOC105032310, LOC105036791, LOC105049205, LOC105033475, LOC105053250, LOC105056723, LOC105045996, LOC105061325, LOC105045230, LOC105038011,
LOC105050606, LOC105050803, LOC105047640, LOC105045478, LOC105038045, LOC105061428, LOC105052424, LOC105046952, LOC105041053, LOC105038915, TRNAR-ACG, LOC105046138, LOC105054924, LOC105053588, LOC105048192, LOC105032952, LOC105048599, LOC105037253, LOC105048507, LOC105042821, LOC105057666, LOC105053240, LOC105038773, LOC105036900, LOC105056354,
LOC105040135, LOC105041762, LOC105038049, LOC105050941, LOC105054460, LOC105038726, trnD-GUC, LOC105052368, LOC105032544, LOC105041519, LOC105034693, LOC105051567, LOC105034132, LOC105054486, LOC105044998, LOC105059749, LOC105043439, LOC105049549, LOC105049780, LOC105044406, LOC105046366, TRNAP-UGG, LOC105046962, LOC105037745, LOC105039226,
LOC105056396, LOC105059182, LOC105044967, LOC105049318, LOC105045381, LOC105043983, LOC105060363, LOC105053211, LOC105055623, LOC105035465, LOC105049589, LOC105045473, LOC105049358, LOC105039490, LOC105041312, LOC105056501, LOC105044808, LOC105034094, LOC105049555, LOC105049773, LOC105057982, LOC105054884, LOC105046453, LOC105047123, LOC105043949,
LOC105056152, LOC105038228, LOC105044968, LOC105046173, LOC105053972, LOC105060693, LOC105047961, LOC105061102, LOC105042647, LOC105039321, LOC105038361, LOC105037680, LOC105037014, LOC105036972, LOC105037396, LOC105040624, LOC105048679, LOC105048509, LOC105038891, LOC105038820, LOC105043050, LOC105054421, LOC105053131, LOC105041173, LOC105051995,
LOC105061431, TRNAE-CUC, LOC105044745, LOC105033068, LOC105048974, LOC105036317, LOC105037577, LOC105059527, LOC105048521, LOC105044042, LOC105047918, LOC105044164, LOC105043262, LOC105052431, LOC105060670, LOC105055376, LOC105050607, LOC105052043, LOC105033822, LOC105053380, LOC105050979, LOC105036723, LOC105049608, LOC105041170, LOC105053966,
LOC105056664, LOC105057545, LOC105032797, LOC105047384, LOC105052278, LOC105042221, LOC105048546, LOC105052681, LOC105055193, LOC105044349, LOC105054558, LOC105033157, LOC105056807, LOC105045494, LOC105034176, LOC105060944, LOC105047795, LOC105058501, LOC105033772, LOC105038983, LOC105037198, LOC105032614, LOC105055182, LOC105043822, LOC105047032,
LOC105042595, LOC105034474, LOC105049846, LOC105040909, LOC105046478, LOC105044472, LOC105042650, LOC105037401, LOC105052072, LOC105034864, LOC105037598, LOC105032033, LOC105046812, LOC105037863, LOC105041797, LOC105038560, LOC105060459, LOC105037520, LOC105059732, LOC105047839, LOC105038780, LOC105041452, LOC105060213, LOC105049142, LOC105057472,
LOC105053035, LOC105052909, LOC105032281, LOC105041931, LOC105043945, LOC105047800, LOC105047416, LOC105049019, LOC105035077, LOC105044543, LOC105049670, LOC105054700, atpH, LOC105033109, LOC105037262, LOC105053845, LOC105035254, LOC105055908, LOC105037438, LOC105032053, LOC105055131, LOC105049632, LOC105059545, LOC105051549, LOC105047642,
LOC105060830, LOC105061103, LOC105054109, LOC105047676, LOC105051638, LOC105053130, TRNAQ-CUG, LOC105051189, LOC105043743, LOC105058788, LOC105048052, LOC105046728, LOC105046815, LOC105059605, LOC105049136, LOC105035110, LOC105034917, LOC105061100, LOC105041722, LOC105053496, LOC105049371, LOC105044485, LOC105061269, LOC105060875, LOC105058179,
LOC105037524, TRNAF-GAA, LOC105054389, LOC105057382, LOC105057989, LOC105033132, LOC105040271, LOC105050001, LOC105054141, LOC105050214, LOC105034906, LOC105052762, LOC105049172, LOC105034742, LOC105037777, LOC105054625, LOC105048958, LOC105049671, LOC105052329, LOC105051415, LOC105039519, LOC105057207, LOC105034495, LOC105058926, LOC105035860,
LOC105055322, LOC105048365, LOC105055264, LOC105051915, LOC105045711, LOC105049118, LOC105051094, LOC105055875, LOC105054956, LOC105051265, LOC105040780, LOC105036832, LOC105036164, LOC105049270, LOC105050724, LOC105057737, LOC105059517, LOC105046698, LOC105058797, LOC105033426, LOC105038838, LOC105035745, LOC105032555, LOC105050070, LOC105036729,
LOC105057390, LOC105038721, LOC105033340, LOC105032677, LOC105044157, LOC105050575, LOC105056912, LOC105053300, LOC105058077, LOC105059399, LOC105056089, LOC105047228, LOC105041078, LOC105060927, LOC105054168, LOC105041388, LOC105044503, LOC105055617, LOC105039000, LOC105056794, LOC105050811, LOC105036552, LOC105060829, LOC105032652, LOC105046193,
LOC105056293, LOC105033859, LOC105059351, LOC105046514, LOC105041292, LOC105058965, LOC105034014, LOC105035914, LOC105051685, LOC105039243, LOC105057002, LOC105059473, LOC105053727, LOC105046798, LOC105034653, LOC105053694, LOC105045865, LOC105034156, LOC105038642, LOC105060098, LOC105039350, LOC105038617, LOC105057078, LOC105036357, LOC105044938,
LOC105031992, LOC105034494, LOC105038046, LOC105034821, LOC105045164, LOC105060585, rps11, LOC105035961, LOC105058065, LOC105053517, LOC105046634, LOC105055762, LOC105046395, LOC105045493, LOC105042706, LOC105043202, LOC105043893, LOC105042034, LOC105041676, LOC105057001, LOC105061578, LOC105044131, LOC105047869, LOC105059047, LOC105049098,
TRNAG-GCC, LOC105038971, LOC105035357, LOC105049935, LOC105035696, LOC105039690, LOC105046864, LOC105046629, LOC105051890, LOC105037263, LOC105040512, LOC105057682, LOC105032184, LOC105058889, LOC105053175, LOC105058052, LOC105050537, LOC105041511, LOC105044071, LOC105052091, LOC105051807, LOC105058903, LOC105054278, LOC105061318, LOC105037205,
LOC105041842, LOC105054478, LOC105044686, LOC105035398, LOC105038956, LOC105035468, LOC105033370, LOC105049353, LOC105049797, LOC105053325, LOC105054793, LOC105032287, LOC105046777, LOC105053449, LOC105033889, LOC105040397, LOC105050457, LOC105035301, LOC105042363, LOC105049985, LOC105040089, LOC105036638, LOC105050143, LOC105033128, LOC105047071,
LOC105038403, LOC105055332, LOC105060937, LOC105039369, LOC105043580, LOC105034672, LOC105056909, LOC105060917, LOC105036684, LOC105053002, LOC105043051, LOC105051134, LOC105048631, LOC105061547, LOC105044310, LOC105058684, LOC105041456, LOC105055590, LOC105061003, LOC105051306, LOC105037572, LOC105048393, LOC105059328, LOC105048824, LOC105057937,
LOC105045699, TRNAR-CCU, LOC105035006, LOC105032534, LOC105037040, LOC105052547, LOC105032341, LOC105056688, LOC105043282, LOC105047401, LOC105045508, LOC105048161, LOC105032997, LOC105033577, LOC105059567, LOC105042140, LOC105049538, LOC105052739, LOC105050430, rpl36, LOC105043147, LOC105049402, LOC105035896, LOC105060842, LOC105061199,
LOC105042100, LOC105042345, LOC105042346, LOC105043563, LOC105058428, LOC105045506, LOC105044152, LOC105040807, LOC105044177, LOC105053955, LOC105043133, LOC105044298, LOC105059773, LOC105039772, LOC105039717, LOC105042576, LOC105032112, LOC105037260, TRNAT-AGU, LOC105053460, LOC105050361, LOC105034550, LOC105042608, LOC105052791, LOC105044173,
LOC105054078, LOC105035425, LOC105038744, LOC105049758, LOC105057284, LOC105055011, LOC105051030, LOC105035790, LOC105037460, LOC105053908, LOC105055966, LOC105060165, LOC105047554, LOC105052153, LOC105054994, LOC105045212, LOC105042332, LOC105044386, TRNAS-AGA, LOC105056994

Regulon: LOC105057131 targets
Product: uncharacterized LOC105057131
